Cell division > cytokinesis > preprophase microtubule organization > TON1-TRM-PP2A (TTP) preprophase band formation complex > PP2A-phosphatase subcomplex > catalytic component
Solanum lycopersicum, MapMan bin assignment (MapMan store resource 539)

Identifier: 13.4.1.2.3.1
Parent bin: Cell division > cytokinesis > preprophase microtubule organization > TON1-TRM-PP2A (TTP) preprophase band formation complex > PP2A-phosphatase subcomplex

Genes assigned to this bin (5):
LOC101257003 PP2Ac2 PP2Ac1 LOC101245881 LOC101252803
